Organism: Lacrimispora algidixylanolytica. Proteins placed by automatic annotation (unreviewed entries).

Sub-pathway: XMP from xanthine
Step 1 of 1: xanthine phosphoribosyltransferase (EC 2.4.2.22). Genes: xpt (BET01_02190, A0A419TCK3)
  XMP + diphosphate = xanthine + 5-phospho-alpha-D-ribose 1-diphosphate [RHEA:10800]

Pathway: XMP biosynthesis via salvage pathway (purine metabolism) in Lacrimispora algidixylanolytica.
